Organism: Dacryopinax primogenitus. Proteins placed by automatic annotation (unreviewed entries).

Other members. Genes: DACRYDRAFT_111046 (M5FSB4)

Pathway: L-lysine degradation via saccharopine pathway (amino-acid degradation) in Dacryopinax primogenitus.
